MapMan bin: Lipid metabolism > glycerolipid metabolism > phosphatidate biosynthesis
Species: Zea mays
Database: MapMan bin assignment (MapMan store resource 537)
Identifier: 5.2.1
Parent bin: Lipid metabolism > glycerolipid metabolism
Child terms with annotated genes: Lipid metabolism > glycerolipid metabolism > phosphatidate biosynthesis > plastidial phosphatidate biosynthesis (4); Lipid metabolism > glycerolipid metabolism > phosphatidate biosynthesis > endoplasmic reticulum phosphatidate biosynthesis (16); Lipid metabolism > glycerolipid metabolism > phosphatidate biosynthesis > mitochondrial lysophosphatidate biosynthesis (5); Lipid metabolism > glycerolipid metabolism > phosphatidate biosynthesis > diacylglycerol kinase (8); Lipid metabolism > glycerolipid metabolism > phosphatidate biosynthesis > lyso-glycerophospholipid acyltransferase (1)

Lipid metabolism > glycerolipid metabolism > phosphatidate biosynthesis > plastidial phosphatidate biosynthesis (4):
LOC100285746, LOC100383152, LOC103637735, Zm00001d013935

Lipid metabolism > glycerolipid metabolism > phosphatidate biosynthesis > endoplasmic reticulum phosphatidate biosynthesis (16):
LOC100191740, LOC100191807, LOC100272827, LOC100273065, LOC100273469, LOC100279795, LOC100280283, LOC100281051, LOC100282234, LOC100285585, LOC100304330, LOC100382119, LOC100382209, LOC103631765, LOC103643973, LOC732844

Lipid metabolism > glycerolipid metabolism > phosphatidate biosynthesis > mitochondrial lysophosphatidate biosynthesis (5):
LOC100281738, LOC100281851, LOC100382138, LOC100382183, LOC103648202

Lipid metabolism > glycerolipid metabolism > phosphatidate biosynthesis > diacylglycerol kinase (8):
LOC100284664 LOC100384658 LOC100383024 LOC100127508 LOC100127510 LOC103636484 LOC100127509 LOC103641089

Lipid metabolism > glycerolipid metabolism > phosphatidate biosynthesis > lyso-glycerophospholipid acyltransferase (1):
- LOC103642173 (N-acylphosphatidylethanolamine synthase)
